L-histidine biosynthesis in Actinomadura darangshiensis

Class: Amino-acid biosynthesis. Proteins placed by automatic annotation (unreviewed entries).

Sub-pathway: L-histidine from 5-phospho-alpha-D-ribose 1-diphosphate
Step 1 of 9: ATP phosphoribosyltransferase (EC 2.4.2.17). Genes: hisG (E1293_02915, A0A4R5BWS5)
  1-(5-phospho-beta-D-ribosyl)-ATP + diphosphate = 5-phospho-alpha-D-ribose 1-diphosphate + ATP [RHEA:18473]
Step 3 of 9: phosphoribosyl-AMP cyclohydrolase (EC 3.5.4.19). Genes: E1293_23140 (A0A4R5B2V0)
  1-(5-phospho-beta-D-ribosyl)-5'-AMP + H2O = 1-(5-phospho-beta-D-ribosyl)-5-[(5-phospho-beta-D-ribosylamino)methylideneamino]imidazole-4-carboxamide [RHEA:20049]
Step 4 of 9: 1-(5-phosphoribosyl)-5-[(5-phosphoribosylamino)methylideneamino]imidazole-4-carboxamide isomerase (EC 5.3.1.16). Genes: priA (E1293_35170, A0A4R5AF57)
  1-(5-phospho-beta-D-ribosyl)-5-[(5-phospho-beta-D-ribosylamino)methylideneamino]imidazole-4-carboxamide = 5-[(5-phospho-1-deoxy-D-ribulos-1-ylimino)methylamino]-1-(5-phospho-beta-D-ribosyl)imidazole-4-carboxamide [RHEA:15469]
Step 5 of 9: imidazole glycerol-phosphate synthase (EC 4.3.2.10). Genes: hisF (E1293_35165, A0A4R5AFK0)
  5-[(5-phospho-1-deoxy-D-ribulos-1-ylimino)methylamino]-1-(5-phospho-beta-D-ribosyl)imidazole-4-carboxamide + L-glutamine = D-erythro-1-(imidazol-4-yl)glycerol 3-phosphate + 5-amino-1-(5-phospho-beta-D-ribosyl)imidazole-4-carboxamide + L-glutamate + H(+) [RHEA:24793]
Step 5 of 9: imidazole glycerol-phosphate synthase (EC 4.3.2.10); glutaminase (EC 3.5.1.2). Genes: hisH (E1293_35190, A0A4R5ACM7)
  5-[(5-phospho-1-deoxy-D-ribulos-1-ylimino)methylamino]-1-(5-phospho-beta-D-ribosyl)imidazole-4-carboxamide + L-glutamine = D-erythro-1-(imidazol-4-yl)glycerol 3-phosphate + 5-amino-1-(5-phospho-beta-D-ribosyl)imidazole-4-carboxamide + L-glutamate + H(+) [RHEA:24793]
  L-glutamine + H2O = L-glutamate + NH4(+) [RHEA:15889]
Step 6 of 9: imidazoleglycerol-phosphate dehydratase (EC 4.2.1.19). Genes: hisB (E1293_35195, A0A4R5AGF0)
  D-erythro-1-(imidazol-4-yl)glycerol 3-phosphate = 3-(imidazol-4-yl)-2-oxopropyl phosphate + H2O [RHEA:11040]
Step 7 of 9: histidinol-phosphate transaminase (EC 2.6.1.9). Genes: hisC (E1293_35200, A0A4R5AE50)
  L-histidinol phosphate + 2-oxoglutarate = 3-(imidazol-4-yl)-2-oxopropyl phosphate + L-glutamate [RHEA:23744]
Step 9 of 9: histidinol dehydrogenase (EC 1.1.1.23). Genes: hisD (E1293_35205, A0A4R5AF82)
  L-histidinol + 2 NAD(+) + H2O = L-histidine + 2 NADH + 3 H(+) [RHEA:20641]

Not placed at a step:
Other members. Genes: hisD (E1293_08895, A0A4V2YWU1)
